# Thiamine metabolism - Thermochaetoides thermophila
KEGG pathway cthr00730
Organism: Thermochaetoides thermophila (Eukaryotes > Fungi > Ascomycetes > Sordariomycetes)
The steps and any description are KEGG's general ones. This genome's genes are matched to them by orthology.
Class: Metabolism > Metabolism of cofactors and vitamins

## Reactions
4-Amino-5-hydroxymethyl-2-methylpyrimidine diphosphate + 2-(2-Carboxy-4-methylthiazol-5-yl)ethyl phosphate => Thiamin monophosphate. 4-Amino-5-hydroxymethyl-2-methylpyrimidine diphosphate + 2-(2-Carboxy-4-methylthiazol-5-yl)ethyl phosphate <=> Thiamin monophosphate + Diphosphate + CO2 (R10712, EC 2.5.1.3). Catalysed by thiamine-phosphate diphosphorylase / hydroxyethylthiazole kinase: CTHT_0024040.
Glycine + NAD+ => ADP-5-ethyl-4-methylthiazole-2-carboxylate. NAD+ + Glycine + [Protein]-L-cysteine <=> ADP-5-ethyl-4-methylthiazole-2-carboxylate + Nicotinamide + [Protein]-dehydroalanine + 3 H2O (R10685, EC 2.4.2.60). Catalysed by cysteine-dependent adenosine diphosphate thiazole synthase: CTHT_0017160.
Thiamin monophosphate => Thiamine. Thiamin monophosphate + H2O <=> Thiamine + Orthophosphate (R02135, EC 3.1.3.2). Catalysed by acid phosphatase: CTHT_0069970; low molecular weight phosphotyrosine protein phosphatase: CTHT_0063890.
5-(2-Hydroxyethyl)-4-methylthiazole => 4-Methyl-5-(2-phosphooxyethyl)thiazole. ATP + 5-(2-Hydroxyethyl)-4-methylthiazole <=> ADP + 4-Methyl-5-(2-phosphooxyethyl)thiazole (R04448, EC 2.7.1.50). Catalysed by thiamine-phosphate diphosphorylase / hydroxyethylthiazole kinase: CTHT_0024040.
4-Amino-5-hydroxymethyl-2-methylpyrimidine diphosphate + 4-Methyl-5-(2-phosphooxyethyl)thiazole => Thiamin monophosphate. 4-Amino-5-hydroxymethyl-2-methylpyrimidine diphosphate + 4-Methyl-5-(2-phosphooxyethyl)thiazole <=> Diphosphate + Thiamin monophosphate (R03223, EC 2.5.1.3). Catalysed by thiamine-phosphate diphosphorylase / hydroxyethylthiazole kinase: CTHT_0024040.
Thiamin diphosphate => Thiamin triphosphate. Thiamin diphosphate + ADP <=> Thiamin triphosphate + AMP (R11319, EC 2.7.4.3). Catalysed by adenylate kinase: CTHT_0005050.
[Enzyme]-cysteine + L-Cysteine => [Enzyme]-S-sulfanylcysteine. [Enzyme]-cysteine + L-Cysteine <=> [Enzyme]-S-sulfanylcysteine + L-Alanine (R07460, EC 2.8.1.7). Catalysed by cysteine desulfurase: CTHT_0051230.
